Pentose phosphate pathway in Gallaecimonas xiamenensis 3 C 1
Subsystem of EMBL GEMs Gallaecimonas xiamenensis 3 C 1, a genome-scale metabolic model of Gallaecimonas xiamenensis 3 C 1. It holds 10 reactions and 10 genes.
The model file names no subsystems; reactions are grouped by the subsystem or pathway that their identifiers have in BiGG, VMH, KEGG or MetaCyc, so a group may be only a fragment of its pathway.

1. Glucose 6-phosphate dehydrogenase, EC 1.1.1.49
   D-Glucose 6-phosphate + Nicotinamide adenine dinucleotide phosphate <-> 6-phospho-D-glucono-1,5-lactone + H+ + Nicotinamide adenine dinucleotide phosphate - reduced  (cytosol)
   Genes: WP_008482951.1

2. 6-phosphogluconolactonase, EC 3.1.1.31
   6-phospho-D-glucono-1,5-lactone + H2O -> 6-Phospho-D-gluconate + H+  (cytosol)
   Genes: WP_008482952.1

3. 6-phosphogluconate dehydratase, EC 4.2.1.12
   6-Phospho-D-gluconate -> 2-Dehydro-3-deoxy-D-gluconate 6-phosphate + H2O  (cytosol)
   Genes: WP_008482953.1

4. 2-dehydro-3-deoxy-phosphogluconate aldolase, EC 4.1.2.55
   2-Dehydro-3-deoxy-D-gluconate 6-phosphate -> Glyceraldehyde 3-phosphate + Pyruvate  (cytosol)
   Genes: WP_008482954.1 or WP_008486142.1

5. Transaldolase, EC 2.2.1.2
   Glyceraldehyde 3-phosphate + Sedoheptulose 7-phosphate <-> D-Erythrose 4-phosphate + D-Fructose 6-phosphate  (cytosol)
   Genes: WP_008484191.1

6. Transketolase, EC 2.2.1.1
   D-Erythrose 4-phosphate + D-Xylulose 5-phosphate <-> D-Fructose 6-phosphate + Glyceraldehyde 3-phosphate  (cytosol)
   Genes: WP_008486637.1

7. Transketolase, EC 2.2.1.1
   Alpha-D-Ribose 5-phosphate + D-Xylulose 5-phosphate <-> Glyceraldehyde 3-phosphate + Sedoheptulose 7-phosphate  (cytosol)
   Genes: WP_008486637.1

8. Glucose 6 phosphate isomerase, EC 5.3.1.9
   D-Glucose 6-phosphate <-> Beta D glucose 6 phosphate  (cytosol)
   Genes: WP_008484189.1

9. Ribose-5-phosphate isomerase, EC 5.3.1.6
   Alpha-D-Ribose 5-phosphate <-> D-Ribulose 5-phosphate  (cytosol)
   Genes: WP_008485769.1

10. Ribulose 5-phosphate 3-epimerase, EC 5.1.3.1
   D-Ribulose 5-phosphate <-> D-Xylulose 5-phosphate  (cytosol)
   Genes: WP_008482770.1

Genes: WP_008482954.1, WP_008486142.1, WP_008482953.1, WP_008482951.1, WP_008484189.1, WP_008482952.1, WP_008482770.1, WP_008485769.1, WP_008484191.1, WP_008486637.1